# Predicted complex CCNY-PALM
Organism: Homo sapiens
Complex Portal accession: CPX-13264

Components:
- PALM (Paralemmin-1, UniProt O75781)
- CCNY (Cyclin-Y, UniProt Q8ND76)

hu.MAP: huMAP3_04672.1
Evidence: machine learning method evidence used in automatic assertion (ECO:0008004)